Central Metabolism in Parvularcula oceani JLT2013
Subsystem of EMBL GEMs Parvularcula oceani JLT2013, a genome-scale metabolic model of Parvularcula oceani JLT2013. It holds 4 reactions and 5 genes.
The model file names no subsystems; reactions are grouped by the subsystem or pathway that their identifiers have in BiGG, VMH, KEGG or MetaCyc, so a group may be only a fragment of its pathway.

1. Glycerol-3-phosphate dehydrogenase (FAD), EC 1.1.99.5
   FAD + Glycerol 3-phosphate => Dihydroxyacetone phosphate + FADH2  (cytosol)
   Genes: WP_031555205.1

2. Inositol 2-dehydrogenase, EC 1.1.1.18
   Myo-Inositol + NAD+ => H+ + NADH + 2-Inosose  (cytosol)
   Genes: WP_031551861.1

3. 3-oxoacid CoA-transferase (Succinyl-CoA: acetoacetate), EC 2.8.3.5
   Acetoacetate + Succinyl-CoA => Acetoacetyl-CoA + Succinate  (cytosol)
   Genes: WP_031548845.1 or (WP_031548845.1 and WP_051881300.1)

4. Pyruvate,phosphate dikinase., EC 2.7.9.1
   ATP + Phosphate + Pyruvate => AMP + H+ + Phosphoenolpyruvate + Diphosphate  (cytosol)
   Genes: WP_031552140.1

Genes: WP_031555205.1, WP_031551861.1, WP_031548845.1, WP_051881300.1, WP_031552140.1